Glycerophospholipid metabolism - Telluria mixta
KEGG pathway tmj00564
Organism: Telluria mixta (Prokaryotes > Bacteria > Betaproteobacteria > Telluria)
Genes are placed on KEGG's reference pathway by orthology. The organism may not use every step.
Class: Metabolism > Lipid metabolism

[Phosphatidylethanolamine (PE) biosynthesis, PA => PS => PE (module M00093, complete in this genome)]
1. Phosphatidate => CDP-diacylglycerol. CTP + Phosphatidate <=> Diphosphate + CDP-diacylglycerol (R01799, EC 2.7.7.41). Catalysed by phosphatidate cytidylyltransferase: P0M04_21770.
2. CDP-diacylglycerol => Phosphatidylserine. CDP-diacylglycerol + L-Serine <=> CMP + Phosphatidylserine (R01800, EC 2.7.8.8). Catalysed by CDP-diacylglycerol---serine O-phosphatidyltransferase: pssA (P0M04_10490), pssA (P0M04_18000).
3. Phosphatidylserine => Phosphatidylethanolamine. Phosphatidylserine <=> Phosphatidylethanolamine + CO2 (R02055, EC 4.1.1.65). Catalysed by phosphatidylserine decarboxylase: asd (P0M04_28285).

[Further reactions]
1,2-Diacyl-sn-glycerol => Phosphatidate. ATP + 1,2-Diacyl-sn-glycerol <=> ADP + Phosphatidate (R02240, EC 2.7.1.107). Catalysed by diacylglycerol kinase (ATP): P0M04_14785.
Phosphatidylcholine => Choline phosphate + 1,2-Diacyl-sn-glycerol. Phosphatidylcholine + H2O <=> 1,2-Diacyl-sn-glycerol + Choline phosphate (R01312, EC 3.1.4.3). Catalysed by phospholipase C: P0M04_03880, P0M04_22665.
Phosphatidylcholine => 1-Acyl-sn-glycero-3-phosphocholine. Phosphatidylcholine + H2O <=> 1-Acyl-sn-glycero-3-phosphocholine + Fatty acid (R01315, EC 3.1.1.4). Catalysed by phospholipase A1/A2: P0M04_15005.
Phosphatidylcholine => 2-Acyl-sn-glycero-3-phosphocholine. Phosphatidylcholine + H2O <=> 2-Acyl-sn-glycero-3-phosphocholine + Fatty acid (R01316, EC 3.1.1.32). Catalysed by phospholipase A1/A2: P0M04_15005.
sn-Glycero-3-phosphocholine => sn-Glycerol 3-phosphate + Choline. sn-Glycero-3-phosphocholine + H2O <=> Choline + sn-Glycerol 3-phosphate (R01030, EC 3.1.4.46). Catalysed by glycerophosphoryl diester phosphodiesterase: ugpQ (P0M04_01135).
sn-Glycerol 3-phosphate <=> Glycerone phosphate. sn-Glycerol 3-phosphate + NAD+ <=> Glycerone phosphate + NADH + H+ (R00842, EC 1.1.1.94). Catalysed by glycerol-3-phosphate dehydrogenase (NAD(P)+): P0M04_07970.
1-Acyl-sn-glycerol 3-phosphate => Phosphatidate. Phosphatidate + CoA <=> 1-Acyl-sn-glycerol 3-phosphate + Acyl-CoA (R02241, EC 2.3.1.51). Catalysed by 1-acyl-sn-glycerol-3-phosphate acyltransferase: P0M04_12970, P0M04_13015.
sn-Glycerol 3-phosphate <=> Glycerone phosphate. sn-Glycerol 3-phosphate + NADP+ <=> Glycerone phosphate + NADPH + H+ (R00844, EC 1.1.1.94). Catalysed by glycerol-3-phosphate dehydrogenase (NAD(P)+): P0M04_07970.
sn-Glycerol 3-phosphate <=> Glycerone phosphate. sn-Glycerol 3-phosphate + FAD <=> Glycerone phosphate + FADH2 (R00848, EC 1.1.5.3). Catalysed by glycerol-3-phosphate dehydrogenase: P0M04_18700, glpD (P0M04_20735).
sn-Glycerol 3-phosphate => 1-Acyl-sn-glycerol 3-phosphate. Acyl phosphate + sn-Glycerol 3-phosphate <=> 1-Acyl-sn-glycerol 3-phosphate + Orthophosphate (R12241, EC 2.3.1.275). Catalysed by acyl phosphate:glycerol-3-phosphate acyltransferase: plsY (P0M04_13280).
Phosphatidylserine => 2-Acyl-sn-glycero-3-phosphoserine. Phosphatidylserine + H2O <=> 2-Acyl-sn-glycero-3-phosphoserine + Fatty acid (R04034, EC 3.1.1.32). Catalysed by phospholipase A1/A2: P0M04_15005.
Phosphatidylethanolamine => Ethanolamine phosphate + 1,2-Diacyl-sn-glycerol. Phosphatidylethanolamine + H2O <=> 1,2-Diacyl-sn-glycerol + Ethanolamine phosphate (R02052, EC 3.1.4.3). Catalysed by phospholipase C: P0M04_03880, P0M04_22665.
Ethanolamine <=> Acetaldehyde. Ethanolamine <=> Acetaldehyde + Ammonia (R00749, EC 4.3.1.7). Catalysed by ethanolamine ammonia-lyase large subunit: P0M04_16970; ethanolamine ammonia-lyase small subunit: eutC (P0M04_16965).
Phosphatidylethanolamine => 1-Acyl-sn-glycero-3-phosphoethanolamine. Phosphatidylethanolamine + H2O <=> 1-Acyl-sn-glycero-3-phosphoethanolamine + Fatty acid (R02053, EC 3.1.1.4). Catalysed by phospholipase A1/A2: P0M04_15005.
sn-Glycero-3-phosphoethanolamine => Ethanolamine + sn-Glycerol 3-phosphate. sn-Glycero-3-phosphoethanolamine + H2O <=> Ethanolamine + sn-Glycerol 3-phosphate (R01470, EC 3.1.4.46). Catalysed by glycerophosphoryl diester phosphodiesterase: ugpQ.
Phosphatidylethanolamine => 2-Acyl-sn-glycero-3-phosphoethanolamine. Phosphatidylethanolamine + H2O <=> 2-Acyl-sn-glycero-3-phosphoethanolamine + Fatty acid (R02054, EC 3.1.1.32). Catalysed by phospholipase A1/A2: P0M04_15005.
CDP-diacylglycerol => Phosphatidylglycerophosphate. CDP-diacylglycerol + sn-Glycerol 3-phosphate <=> CMP + Phosphatidylglycerophosphate (R01801, EC 2.7.8.5). Catalysed by CDP-diacylglycerol---glycerol-3-phosphate 3-phosphatidyltransferase: pgsA (P0M04_19260).
Phosphatidylglycerol => 1,2-Diacyl-sn-glycerol + 1,2-Diacyl-sn-glycerol. Phosphatidylglycerol + H2O <=> 1,2-Diacyl-sn-glycerol + sn-Glycerol 3-phosphate (R02027, EC 3.1.4.3). Catalysed by phospholipase C: P0M04_03880, P0M04_22665.
Phosphatidylglycerol => Cardiolipin. 2 Phosphatidylglycerol <=> Cardiolipin + Glycerol (R07390, EC 2.7.8.-). Catalysed by cardiolipin synthase A/B: clsB (P0M04_06455), P0M04_11020, cls (P0M04_32235).

[Modules complete in this genome]
Phosphatidylethanolamine (PE) biosynthesis, PA => PS => PE (M00093)
